CDP-diacylglycerol degradation in Aureimonas phyllosphaerae

Class: Phospholipid metabolism. Proteins placed by automatic annotation (unreviewed entries).

Sub-pathway: phosphatidate from CDP-diacylglycerol
Step 1 of 1: CDP-diacylglycerol diphosphatase (EC 3.6.1.26). Genes: GGR05_004452 (A0A7W6FWK7)
  a CDP-1,2-diacyl-sn-glycerol + H2O = a 1,2-diacyl-sn-glycero-3-phosphate + CMP + 2 H(+) [RHEA:15221]
